Organism: Oryza sativa ssp. japonica
Source: MapMan bin assignment (PLAZA 5.0)

Genes assigned to this bin (1):
- LOC4327567 (Ribonuclease III domain-containing protein RNC1, chloroplastic)

MapMan bin: RNA processing > organelle machinery > pre-mRNA splicing > plastidial RNA splicing > group-II intron splicing > ribonuclease (RNC1)
Identifier: 16.11.4.1.1.2
Parent bin: RNA processing > organelle machinery > pre-mRNA splicing > plastidial RNA splicing > group-II intron splicing
